AMP biosynthesis via salvage pathway in Leifsonia tongyongensis

Class: Purine metabolism. Proteins placed by automatic annotation (unreviewed entries).

Sub-pathway: AMP from ADP
Step 1 of 1: adenylate kinase (EC 2.7.4.3). Genes: adk (G3T36_01150, A0A6L9XTY6)
  AMP + ATP = 2 ADP [RHEA:12973]
